Peptidoglycan biosynthesis - Mycolicibacterium poriferae
KEGG pathway mpof00550
Organism: Mycolicibacterium poriferae (Prokaryotes > Bacteria > Actinomycetota > Mycolicibacterium)
Projected from a reference pathway through KEGG orthologs, so not all of it need apply to this organism.
Class: Metabolism > Glycan biosynthesis and metabolism

## Reactions
  UDP-N-acetyl-alpha-D-glucosamine => UDP-N-acetyl-3-(1-carboxyvinyl)-D-glucosamine. Phosphoenolpyruvate + UDP-N-acetyl-alpha-D-glucosamine <=> UDP-N-acetyl-3-(1-carboxyvinyl)-D-glucosamine + Orthophosphate (R00660, EC 2.5.1.7). Catalysed by UDP-N-acetylglucosamine 1-carboxyvinyltransferase: murA (MPOR_44180).
  UDP-N-acetyl-3-(1-carboxyvinyl)-D-glucosamine => UDP-N-acetylmuramate. UDP-N-acetylmuramate + NAD+ <=> UDP-N-acetyl-3-(1-carboxyvinyl)-D-glucosamine + NADH + H+ (R03191, EC 1.3.1.98). Catalysed by UDP-N-acetylmuramate dehydrogenase: murB (MPOR_11670).
  UDP-N-acetylmuramate => UDP-N-acetylmuramoyl-L-alanine. ATP + UDP-N-acetylmuramate + L-Alanine <=> ADP + Orthophosphate + UDP-N-acetylmuramoyl-L-alanine (R03193, EC 6.3.2.8). Catalysed by UDP-N-acetylmuramate--alanine ligase: murC (MPOR_38290).
  UDP-N-acetylmuramoyl-L-alanine => UDP-N-acetylmuramoyl-L-alanyl-D-glutamate. ATP + UDP-N-acetylmuramoyl-L-alanine + D-Glutamate <=> ADP + Orthophosphate + UDP-N-acetylmuramoyl-L-alanyl-D-glutamate (R02783, EC 6.3.2.9). Catalysed by UDP-N-acetylmuramoylalanine--D-glutamate ligase: murD (MPOR_38320).
  UDP-N-acetylmuramoyl-L-alanyl-gamma-D-glutamyl-L-lysine + D-Alanyl-D-alanine => UDPMurNAc(oyl-L-Ala-D-gamma-Glu-L-Lys-D-Ala-D-Ala). ATP + UDP-N-acetylmuramoyl-L-alanyl-gamma-D-glutamyl-L-lysine + D-Alanyl-D-alanine <=> ADP + Orthophosphate + UDPMurNAc(oyl-L-Ala-D-gamma-Glu-L-Lys-D-Ala-D-Ala) (R04573, EC 6.3.2.10). Catalysed by UDP-N-acetylmuramoyl-tripeptide--D-alanyl-D-alanine ligase: murF (MPOR_38340).
  UDPMurNAc(oyl-L-Ala-D-gamma-Glu-L-Lys-D-Ala-D-Ala) + di-trans,poly-cis-Undecaprenyl phosphate => MurAc(oyl-L-Ala-D-gamma-Glu-L-Lys-D-Ala-D-Ala)-diphospho-undecaprenol. UDPMurNAc(oyl-L-Ala-D-gamma-Glu-L-Lys-D-Ala-D-Ala) + di-trans,poly-cis-Undecaprenyl phosphate <=> UMP + MurAc(oyl-L-Ala-D-gamma-Glu-L-Lys-D-Ala-D-Ala)-diphospho-undecaprenol (R05629, EC 2.7.8.13). Catalysed by phospho-N-acetylmuramoyl-pentapeptide-transferase: mraY (MPOR_38330).
  MurAc(oyl-L-Ala-D-gamma-Glu-L-Lys-D-Ala-D-Ala)-diphospho-undecaprenol => Undecaprenyl-diphospho-N-acetylmuramoyl-(N-acetylglucosamine)-L-alanyl-gamma-D-glutamyl-L-lysyl-D-alanyl-D-alanine. MurAc(oyl-L-Ala-D-gamma-Glu-L-Lys-D-Ala-D-Ala)-diphospho-undecaprenol + UDP-N-acetyl-alpha-D-glucosamine <=> Undecaprenyl-diphospho-N-acetylmuramoyl-(N-acetylglucosamine)-L-alanyl-gamma-D-glutamyl-L-lysyl-D-alanyl-D-alanine + UDP (R05662, EC 2.4.1.227). Catalysed by UDP-N-acetylglucosamine--N-acetylmuramyl-(pentapeptide) pyrophosphoryl-undecaprenol N-acetylglucosamine transferase: murG (MPOR_38300).
  Undecaprenyl-diphospho-N-acetylmuramoyl-(N-acetylglucosamine)-L-alanyl-gamma-D-glutamyl-L-lysyl-D-alanyl-D-alanine => Undecaprenyl-diphospho-N-acetylmuramoyl-(N-acetylglucosamine)-L-alanyl-D-isoglutaminyl-L-lysyl-D-alanyl-D-alanine. ATP + Undecaprenyl-diphospho-N-acetylmuramoyl-(N-acetylglucosamine)-L-alanyl-gamma-D-glutamyl-L-lysyl-D-alanyl-D-alanine + Ammonia <=> ADP + Orthophosphate + Undecaprenyl-diphospho-N-acetylmuramoyl-(N-acetylglucosamine)-L-alanyl-D-isoglutaminyl-L-lysyl-D-alanyl-D-alanine (R05030, EC 6.3.5.13). Catalysed by lipid II isoglutaminyl synthase (glutamine-hydrolysing): MPOR_01420; lipid II isoglutaminyl synthase (glutamine-hydrolysing): MPOR_01410.
  UDP-N-acetylmuramoyl-L-alanyl-D-glutamate => UDP-N-acetylmuramoyl-L-alanyl-gamma-D-glutamyl-meso-2,6-diaminopimelate. ATP + UDP-N-acetylmuramoyl-L-alanyl-D-glutamate + meso-2,6-Diaminoheptanedioate <=> ADP + Orthophosphate + UDP-N-acetylmuramoyl-L-alanyl-gamma-D-glutamyl-meso-2,6-diaminopimelate (R02788, EC 6.3.2.13). Catalysed by UDP-N-acetylmuramoyl-L-alanyl-D-glutamate--2,6-diaminopimelate ligase: murE (MPOR_38350).
  UDP-N-acetylmuramoyl-L-alanyl-gamma-D-glutamyl-meso-2,6-diaminopimelate + D-Alanyl-D-alanine => UDP-N-acetylmuramoyl-L-alanyl-D-glutamyl-6-carboxy-L-lysyl-D-alanyl-D-alanine. ATP + UDP-N-acetylmuramoyl-L-alanyl-gamma-D-glutamyl-meso-2,6-diaminopimelate + D-Alanyl-D-alanine <=> ADP + Orthophosphate + UDP-N-acetylmuramoyl-L-alanyl-D-glutamyl-6-carboxy-L-lysyl-D-alanyl-D-alanine (R04617, EC 6.3.2.10). Catalysed by UDP-N-acetylmuramoyl-tripeptide--D-alanyl-D-alanine ligase: murF.
  UDP-N-acetylmuramoyl-L-alanyl-D-glutamyl-6-carboxy-L-lysyl-D-alanyl-D-alanine + di-trans,poly-cis-Undecaprenyl phosphate => Undecaprenyl-diphospho-N-acetylmuramoyl-L-alanyl-D-glutamyl-meso-2,6-diaminopimeloyl-D-alanyl-D-alanine. UDP-N-acetylmuramoyl-L-alanyl-D-glutamyl-6-carboxy-L-lysyl-D-alanyl-D-alanine + di-trans,poly-cis-Undecaprenyl phosphate <=> UMP + Undecaprenyl-diphospho-N-acetylmuramoyl-L-alanyl-D-glutamyl-meso-2,6-diaminopimeloyl-D-alanyl-D-alanine (R05630, EC 2.7.8.13). Catalysed by phospho-N-acetylmuramoyl-pentapeptide-transferase: mraY.
  Undecaprenyl-diphospho-N-acetylmuramoyl-L-alanyl-D-glutamyl-meso-2,6-diaminopimeloyl-D-alanyl-D-alanine => Undecaprenyl-diphospho-N-acetylmuramoyl-(N-acetylglucosamine)-L-alanyl-D-glutamyl-meso-2,6-diaminopimeloyl-D-alanyl-D-alanine. Undecaprenyl-diphospho-N-acetylmuramoyl-L-alanyl-D-glutamyl-meso-2,6-diaminopimeloyl-D-alanyl-D-alanine + UDP-N-acetyl-alpha-D-glucosamine <=> Undecaprenyl-diphospho-N-acetylmuramoyl-(N-acetylglucosamine)-L-alanyl-D-glutamyl-meso-2,6-diaminopimeloyl-D-alanyl-D-alanine + UDP (R05032, EC 2.4.1.227). Catalysed by UDP-N-acetylglucosamine--N-acetylmuramyl-(pentapeptide) pyrophosphoryl-undecaprenol N-acetylglucosamine transferase: murG.
  UDP-N-acetyl-3-(1-carboxyvinyl)-D-glucosamine => UDP-N-acetylmuramate. UDP-N-acetylmuramate + NADP+ <=> UDP-N-acetyl-3-(1-carboxyvinyl)-D-glucosamine + NADPH + H+ (R03192, EC 1.3.1.98). Catalysed by UDP-N-acetylmuramate dehydrogenase: murB.
  D-Alanine <=> D-Alanyl-D-alanine. ATP + 2 D-Alanine <=> ADP + Orthophosphate + D-Alanyl-D-alanine (R01150, EC 6.3.2.4). Catalysed by D-alanine-D-alanine ligase: ddl (MPOR_24770).
  di-trans,poly-cis-Undecaprenyl diphosphate => di-trans,poly-cis-Undecaprenyl phosphate. di-trans,poly-cis-Undecaprenyl diphosphate + H2O <=> di-trans,poly-cis-Undecaprenyl phosphate + Orthophosphate (R05627, EC 3.6.1.27). Catalysed by undecaprenyl-diphosphatase: uppP (MPOR_36800).

## Other genes on the map
  pbpB (MPOR_38360): penicillin-binding protein PbpB [K03587; EC 3.4.16.4]
  pbpA (MPOR_05930): penicillin-binding protein A [K05364]
  MPOR_18100: D-alanyl-D-alanine carboxypeptidase [K07258; EC 3.4.16.4]
  MPOR_25130: D-alanyl-D-alanine carboxypeptidase [K07258; EC 3.4.16.4]
  MPOR_25140: D-alanyl-D-alanine carboxypeptidase [K07258; EC 3.4.16.4]
  dacB (MPOR_00310): D-alanyl-D-alanine carboxypeptidase [K07259; EC 3.4.16.4, 3.4.21.-]
  MPOR_45840: hypothetical protein [K07260; EC 3.4.17.14]
